Organism: Actinomadura decatromicini. Proteins placed by automatic annotation (unreviewed entries).

Sub-pathway: CO(2) and NH(3) from urea (urease route)
Step 1 of 1: urease (EC 3.5.1.5). Genes: ureC (FXF68_28220, A0A5D3FAV3)
  urea + 2 H2O + H(+) = hydrogencarbonate + 2 NH4(+) [RHEA:20557]

Pathway: urea degradation (nitrogen metabolism) in Actinomadura decatromicini.
